Organism: Thermothielavioides terrestris NRRL 8126. Proteins placed by automatic annotation (unreviewed entries).

Other members. Genes: THITE_2117859 (G2R5Y2)

Pathway: dTTP biosynthesis (pyrimidine metabolism) in Thermothielavioides terrestris NRRL 8126.
